Organism: Brassica napus
Source: MapMan bin assignment (PLAZA 5.0)

Genes assigned to this bin (4):
A01p23220, A05p25610, C01p28860, C05p39830

MapMan bin: RNA processing > organelle machinery > pre-mRNA splicing > plastidial RNA splicing > splicing factor (CFM3)
Identifier: 16.11.4.1.3
Parent bin: RNA processing > organelle machinery > pre-mRNA splicing > plastidial RNA splicing
